One subsystem of AGORA2 Ardenticatena maritima 110S, a genome-scale metabolic model of Ardenticatena maritima 110S, version 2.01: 3 reactions and 3 genes.

- 6 Oxidized ferredoxin + 4 Water + 2 Ammonium <=> 6 Reduced ferredoxin + 4 proton + 2 Nitrite in the cytosol. Ferredoxin--nitrite reductase (EC 1.7.7.1), encoded by ARMA_RS05005. MetaNetX MNXR93960.
- Water + Nitric oxide + Oxidized azurin <=> 2 proton + Nitrite + Reduced azurin in the cytosol. Reduced azurin oxygen oxidoreductase, encoded by ARMA_RS02960. MetaNetX MNXR59187.
- proton + Nitrous oxide + Nicotinamide adenine dinucleotide - reduced => Water + Nitrogen + Nicotinamide adenine dinucleotide in the cytosol. Nitrogen:(NAD) oxidoreductase (N2O-forming) (EC 1.7.2.4), encoded by ARMA_RS04990. MetaNetX MNXR29250.

Subsystem: Nitrogen metabolism